Protein modification > glycosylation > O-linked glycosylation > hydroxyproline O-linked glycosylation > hydroxyproline-O-arabinosyltransferase (HPAT)
Saccharum spontaneum, MapMan bin assignment (PLAZA 5.0)

Identifier: 18.1.2.1.1
Parent bin: Protein modification > glycosylation > O-linked glycosylation > hydroxyproline O-linked glycosylation

Genes assigned to this bin (9):
Sspon.03G0016780-1T, Sspon.03G0016780-2D, Sspon.07G0008940-1A, Sspon.07G0008940-4D, Sspon.03G0016780-1A, Sspon.08G0022990-2D, Sspon.07G0008940-3C, Sspon.08G0022990-1B, Sspon.07G0008940-2B
